Pathway: Purine metabolism - Brevibacterium sp. CS2
KEGG pathway bri00230
Organism: Brevibacterium sp. CS2 (Prokaryotes > Bacteria > Actinomycetota > Brevibacterium)
Genes are placed on KEGG's reference pathway by orthology. The organism may not use every step.
Class: Metabolism > Nucleotide metabolism

## Guanine ribonucleotide biosynthesis, IMP => GDP,GTP (module M00050, complete in this genome)
1) IMP => Xanthosine 5'-phosphate. IMP + NAD+ + H2O <=> Xanthosine 5'-phosphate + NADH + H+ (R01130, EC 1.1.1.205). Catalysed by IMP dehydrogenase: guaB (FDF13_06920), FDF13_06960.
2) Xanthosine 5'-phosphate => GMP. ATP + Xanthosine 5'-phosphate + Ammonia <=> AMP + Diphosphate + GMP (R01230, EC 6.3.5.2). Catalysed by GMP synthase (glutamine-hydrolysing): guaA (FDF13_06975), FDF13_07375. Alternatively: ATP + Xanthosine 5'-phosphate + L-Glutamine + H2O <=> AMP + Diphosphate + GMP + L-Glutamate (R01231, EC 6.3.5.2). Catalysed by GMP synthase (glutamine-hydrolysing): guaA, FDF13_07375.
3) GMP <=> GDP. ATP + GMP <=> ADP + GDP (R00332, EC 2.7.4.8). Catalysed by guanylate kinase: FDF13_11785.
4) GDP <=> GTP. ATP + GDP <=> ADP + GTP (R00330, EC 2.7.4.6). Catalysed by nucleoside-diphosphate kinase: FDF13_09660.

## Adenine ribonucleotide biosynthesis, IMP => ADP,ATP (module M00049, complete in this genome)
1) IMP => N6-(1,2-Dicarboxyethyl)-AMP. GTP + IMP + L-Aspartate <=> GDP + Orthophosphate + N6-(1,2-Dicarboxyethyl)-AMP (R01135, EC 6.3.4.4). Catalysed by adenylosuccinate synthase: FDF13_05355.
2) N6-(1,2-Dicarboxyethyl)-AMP => AMP. N6-(1,2-Dicarboxyethyl)-AMP <=> Fumarate + AMP (R01083, EC 4.3.2.2). Catalysed by adenylosuccinate lyase: purB (FDF13_04355).
3) AMP <=> ADP. ATP + AMP <=> 2 ADP (R00127, EC 2.7.4.3). Catalysed by adenylate kinase: FDF13_00335.
4) ADP <=> ATP. ATP + NDP <=> ADP + Nucleoside triphosphate (R00331, EC 2.7.4.6). Catalysed by nucleoside-diphosphate kinase: FDF13_09660.

## Deoxyribonucleotide biosynthesis, ADP/GDP/CDP/UDP => dATP/dGTP/dCTP/dUTP (module M00053, complete in this genome)
1) ADP => dADP. dADP + Thioredoxin disulfide + H2O <=> Thioredoxin + ADP (R02017, EC 1.17.4.1). Catalysed by ribonucleoside-diphosphate reductase alpha chain: nrdE (FDF13_07435); ribonucleoside-diphosphate reductase beta chain: nrdF (FDF13_07440).
2) dADP <=> dATP. ATP + dADP <=> ADP + dATP (R01137, EC 2.7.4.6). Catalysed by nucleoside-diphosphate kinase: FDF13_09660.
3) New starting compound: GDP => dGDP. dGDP + Thioredoxin disulfide + H2O <=> GDP + Thioredoxin (R02019, EC 1.17.4.1). Catalysed by ribonucleoside-diphosphate reductase alpha chain: nrdE; ribonucleoside-diphosphate reductase beta chain: nrdF.
4) dGDP <=> dGTP. ATP + dGDP <=> ADP + dGTP (R01857, EC 2.7.4.6). Catalysed by nucleoside-diphosphate kinase: FDF13_09660.
5) New starting compound: CDP => dCDP. dCDP + Thioredoxin disulfide + H2O <=> Thioredoxin + CDP (R02024, EC 1.17.4.1). Catalysed by ribonucleoside-diphosphate reductase alpha chain: nrdE; ribonucleoside-diphosphate reductase beta chain: nrdF.
6) dCDP => dCTP. ATP + dCDP <=> ADP + dCTP (R02326, EC 2.7.4.6). Catalysed by nucleoside-diphosphate kinase: FDF13_09660.
7) New starting compound: UDP => dUDP. dUDP + Thioredoxin disulfide + H2O <=> Thioredoxin + UDP (R02018, EC 1.17.4.1). Catalysed by ribonucleoside-diphosphate reductase alpha chain: nrdE; ribonucleoside-diphosphate reductase beta chain: nrdF.
8) dUDP => dUTP. ATP + dUDP <=> ADP + dUTP (R02331, EC 2.7.4.6). Catalysed by nucleoside-diphosphate kinase: FDF13_09660.

## De novo purine biosynthesis, PRPP + glutamine => IMP (module M00048, partly present)
1) 5-Phospho-alpha-D-ribose 1-diphosphate + L-Glutamine => 5-Phosphoribosylamine. 5-Phosphoribosylamine + Diphosphate + L-Glutamate <=> L-Glutamine + 5-Phospho-alpha-D-ribose 1-diphosphate + H2O (R01072, EC 2.4.2.14). Catalysed by amidophosphoribosyltransferase: FDF13_05545.
2) 5-Phosphoribosylamine => 5'-Phosphoribosylglycinamide. Reaction R04144. No gene is listed for this step.
3) 5'-Phosphoribosylglycinamide => 5'-Phosphoribosyl-N-formylglycinamide. 10-Formyltetrahydrofolate + 5'-Phosphoribosylglycinamide <=> Tetrahydrofolate + 5'-Phosphoribosyl-N-formylglycinamide (R04325, EC 2.1.2.2). Catalysed by phosphoribosylglycinamide formyltransferase 1: FDF13_07710.
4) 5'-Phosphoribosyl-N-formylglycinamide => 2-(Formamido)-N1-(5'-phosphoribosyl)acetamidine. ATP + 5'-Phosphoribosyl-N-formylglycinamide + L-Glutamine + H2O <=> ADP + Orthophosphate + 2-(Formamido)-N1-(5'-phosphoribosyl)acetamidine + L-Glutamate (R04463, EC 6.3.5.3). Catalysed by phosphoribosylformylglycinamidine synthase subunit PurQ / glutaminase: purQ (FDF13_05500), purQ (FDF13_07495); phosphoribosylformylglycinamidine synthase subunit PurL: purL (FDF13_05465), purL (FDF13_07500).
5) 2-(Formamido)-N1-(5'-phosphoribosyl)acetamidine => Aminoimidazole ribotide. ATP + 2-(Formamido)-N1-(5'-phosphoribosyl)acetamidine <=> ADP + Orthophosphate + Aminoimidazole ribotide (R04208, EC 6.3.3.1). Catalysed by phosphoribosylformylglycinamidine cyclo-ligase: FDF13_05550.
6) Aminoimidazole ribotide => 5-Carboxyamino-1-(5-phospho-D-ribosyl)imidazole. ATP + Aminoimidazole ribotide + HCO3- <=> ADP + Orthophosphate + 5-Carboxyamino-1-(5-phospho-D-ribosyl)imidazole (R07404, EC 6.3.4.18). Catalysed by 5-(carboxyamino)imidazole ribonucleotide synthase: FDF13_07990.
7) 5-Carboxyamino-1-(5-phospho-D-ribosyl)imidazole <=> 1-(5-Phospho-D-ribosyl)-5-amino-4-imidazolecarboxylate (R07405, EC 5.4.99.18). Catalysed by 5-(carboxyamino)imidazole ribonucleotide mutase: purE (FDF13_07995).
8) 1-(5-Phospho-D-ribosyl)-5-amino-4-imidazolecarboxylate <=> 1-(5'-Phosphoribosyl)-5-amino-4-(N-succinocarboxamide)-imidazole. Reaction R04591. No gene is listed for this step.
9) 1-(5'-Phosphoribosyl)-5-amino-4-(N-succinocarboxamide)-imidazole <=> 1-(5'-Phosphoribosyl)-5-amino-4-imidazolecarboxamide. 1-(5'-Phosphoribosyl)-5-amino-4-(N-succinocarboxamide)-imidazole <=> Fumarate + 1-(5'-Phosphoribosyl)-5-amino-4-imidazolecarboxamide (R04559, EC 4.3.2.2). Catalysed by adenylosuccinate lyase: purB.
10) 1-(5'-Phosphoribosyl)-5-amino-4-imidazolecarboxamide => 1-(5'-Phosphoribosyl)-5-formamido-4-imidazolecarboxamide. 10-Formyltetrahydrofolate + 1-(5'-Phosphoribosyl)-5-amino-4-imidazolecarboxamide <=> Tetrahydrofolate + 1-(5'-Phosphoribosyl)-5-formamido-4-imidazolecarboxamide (R04560, EC 2.1.2.3). Catalysed by phosphoribosylaminoimidazolecarboxamide formyltransferase / IMP cyclohydrolase: purH (FDF13_07715).
11) 1-(5'-Phosphoribosyl)-5-formamido-4-imidazolecarboxamide <=> IMP. IMP + H2O <=> 1-(5'-Phosphoribosyl)-5-formamido-4-imidazolecarboxamide (R01127, EC 3.5.4.10). Catalysed by phosphoribosylaminoimidazolecarboxamide formyltransferase / IMP cyclohydrolase: purH.

## Adenine ribonucleotide degradation, AMP => Urate (module M00958, partly present)
1) AMP => IMP. Reaction R00181. No gene is listed for this step.
2) IMP => Inosine. IMP + H2O <=> Inosine + Orthophosphate (R01126, EC 3.1.3.5). Catalysed by 5'-nucleotidase: FDF13_07010.
3) From the substrate of step 1: AMP => Adenosine. AMP + H2O <=> Adenosine + Orthophosphate (R00183, EC 3.1.3.5). Catalysed by 5'-nucleotidase: FDF13_07010.
4) Adenosine => Inosine. Adenosine + H2O <=> Inosine + Ammonia (R01560, EC 3.5.4.4). Catalysed by adenosine deaminase: FDF13_00155; purine-nucleoside/S-methyl-5'-thioadenosine phosphorylase / adenosine deaminase: pgeF (FDF13_12605).
5) Inosine <=> Hypoxanthine. Inosine + Orthophosphate <=> Hypoxanthine + alpha-D-Ribose 1-phosphate (R01863, EC 2.4.2.1). Catalysed by purine-nucleoside phosphorylase: FDF13_07250; purine-nucleoside/S-methyl-5'-thioadenosine phosphorylase / adenosine deaminase: pgeF.
6) Hypoxanthine => Xanthine. Reaction R01768 or R01769. No gene is listed for this step.
7) Xanthine => Urate. Reaction R02103 or R02107. No gene is listed for this step.

## Guanine ribonucleotide degradation, GMP => Urate (module M00959, partly present)
1) GMP => Guanosine. GMP + H2O <=> Guanosine + Orthophosphate (R01227, EC 3.1.3.5). Catalysed by 5'-nucleotidase: FDF13_07010.
2) Guanosine <=> Guanine. Guanosine + Orthophosphate <=> Guanine + alpha-D-Ribose 1-phosphate (R02147, EC 2.4.2.1). Catalysed by purine-nucleoside phosphorylase: FDF13_07250; purine-nucleoside/S-methyl-5'-thioadenosine phosphorylase / adenosine deaminase: pgeF.
3) Guanine => Xanthine. Reaction R01676. No gene is listed for this step.
4) Xanthine => Urate. Reaction R02103 or R02107. No gene is listed for this step.

## Further reactions
* D-Ribose 5-phosphate => 5-Phospho-alpha-D-ribose 1-diphosphate. ATP + D-Ribose 5-phosphate <=> AMP + 5-Phospho-alpha-D-ribose 1-diphosphate (R01049, EC 2.7.6.1). Catalysed by ribose-phosphate pyrophosphokinase: FDF13_07750.
* Hypoxanthine => IMP. IMP + Diphosphate <=> Hypoxanthine + 5-Phospho-alpha-D-ribose 1-diphosphate (R01132, EC 2.4.2.8). Catalysed by hypoxanthine phosphoribosyltransferase: hpt (FDF13_01000).
* Adenine <=> Deoxyadenosine. Deoxyadenosine + Orthophosphate <=> Adenine + 2-Deoxy-D-ribose 1-phosphate (R02557, EC 2.4.2.1). Catalysed by purine-nucleoside phosphorylase: FDF13_07250.
* dAMP <=> dADP. ATP + dAMP <=> ADP + dADP (R01547, EC 2.7.4.3). Catalysed by adenylate kinase: FDF13_00335.
* dAMP <=> Deoxyadenosine. dAMP + H2O <=> Deoxyadenosine + Orthophosphate (R02088, EC 3.1.3.5). Catalysed by 5'-nucleotidase: FDF13_07010.
* Deoxyadenosine => Deoxyinosine. Deoxyadenosine + H2O <=> Deoxyinosine + Ammonia (R02556, EC 3.5.4.4). Catalysed by adenosine deaminase: FDF13_00155.
* Deoxyinosine <=> Hypoxanthine. Deoxyinosine + Orthophosphate <=> Hypoxanthine + 2-Deoxy-D-ribose 1-phosphate (R02748, EC 2.4.2.1). Catalysed by purine-nucleoside phosphorylase: FDF13_07250.
* Adenosine <=> Adenine. Adenosine + Orthophosphate <=> Adenine + alpha-D-Ribose 1-phosphate (R01561, EC 2.4.2.1). Catalysed by purine-nucleoside phosphorylase: FDF13_07250; purine-nucleoside/S-methyl-5'-thioadenosine phosphorylase / adenosine deaminase: pgeF.
* Xanthine => Xanthosine 5'-phosphate. Xanthosine 5'-phosphate + Diphosphate <=> Xanthine + 5-Phospho-alpha-D-ribose 1-diphosphate (R02142, EC 2.4.2.8). Catalysed by hypoxanthine phosphoribosyltransferase: hpt.
* Xanthosine 5'-phosphate => Xanthosine. Xanthosine 5'-phosphate + H2O <=> Xanthosine + Orthophosphate (R02719, EC 3.1.3.5). Catalysed by 5'-nucleotidase: FDF13_07010.
* Xanthosine <=> Xanthine. Xanthosine + Orthophosphate <=> Xanthine + alpha-D-Ribose 1-phosphate (R02297, EC 2.4.2.1). Catalysed by purine-nucleoside phosphorylase: FDF13_07250.
* Carbamoyl phosphate => HCO3- + Ammonia. ATP + Ammonia + HCO3- <=> ADP + Carbamoyl phosphate + H2O (R00150, EC 2.7.2.2). Catalysed by carbamate kinase: FDF13_14110.
* Oxamate => Oxalate + Ammonia. Oxamate + H2O <=> Oxalate + Ammonia (R11617, EC 3.5.1.126). Catalysed by oxamate amidohydrolase: FDF13_01895.
* ADP => P1,P4-Bis(5'-adenosyl)tetraphosphate. ADP + ATP <=> Orthophosphate + P1,P4-Bis(5'-adenosyl)tetraphosphate (R00126, EC 2.7.7.53). Catalysed by ATP adenylyltransferase: FDF13_11985.
* ATP => 3',5'-Cyclic AMP. ATP <=> 3',5'-Cyclic AMP + Diphosphate (R00089, EC 4.6.1.1). Catalysed by adenylate cyclase: FDF13_07950.
* GMP => IMP. IMP + Ammonia + NADP+ <=> GMP + NADPH + H+ (R01134, EC 1.7.1.7). Catalysed by GMP reductase: FDF13_09305.
* Guanine => GMP. GMP + Diphosphate <=> Guanine + 5-Phospho-alpha-D-ribose 1-diphosphate (R01229, EC 2.4.2.8). Catalysed by hypoxanthine phosphoribosyltransferase: hpt.
* dGTP => dGMP. dGTP + H2O <=> dGMP + Diphosphate (R01855, EC 3.6.1.-). Catalysed by XTP/dITP diphosphohydrolase: rdgB (FDF13_07665).
* dGMP <=> Deoxyguanosine. dGMP + H2O <=> Deoxyguanosine + Orthophosphate (R01968, EC 3.1.3.5). Catalysed by 5'-nucleotidase: FDF13_07010.
* dGMP <=> dGDP. ATP + dGMP <=> ADP + dGDP (R02090, EC 2.7.4.8). Catalysed by guanylate kinase: FDF13_11785.
* N6-Succino-2-amino-2'-deoxyadenylate => dZMP. N6-Succino-2-amino-2'-deoxyadenylate <=> dZMP + Fumarate (R12851, EC 4.3.2.2). Catalysed by adenylosuccinate lyase: purB.
* dZMP => dZDP. dZMP + ATP <=> dZDP + ADP (R12852, EC 2.7.4.8). Catalysed by guanylate kinase: FDF13_11785.
* dZDP => dZTP. dZDP + ATP <=> dZTP + ADP (R12853, EC 2.7.4.6). Catalysed by nucleoside-diphosphate kinase: FDF13_09660.
* Deoxyguanosine <=> Guanine. Deoxyguanosine + Orthophosphate <=> Guanine + 2-Deoxy-D-ribose 1-phosphate (R01969, EC 2.4.2.1). Catalysed by purine-nucleoside phosphorylase: FDF13_07250.
* dGTP => Deoxyguanosine. dGTP + H2O <=> Deoxyguanosine + Triphosphate (R01856, EC 3.1.5.1). Catalysed by dGTPase: FDF13_12265.
* GTP => Guanosine 3'-diphosphate 5'-triphosphate. ATP + GTP <=> AMP + Guanosine 3'-diphosphate 5'-triphosphate (R00429, EC 2.7.6.5). Catalysed by GTP diphosphokinase / guanosine-3',5'-bis(diphosphate) 3'-diphosphatase: FDF13_11930; GTP pyrophosphokinase: FDF13_09905.
* Guanosine 3'-diphosphate 5'-triphosphate <=> Guanosine 3',5'-bis(diphosphate). Guanosine 3'-diphosphate 5'-triphosphate + H2O <=> Guanosine 3',5'-bis(diphosphate) + Orthophosphate (R03409, EC 3.6.1.11, 3.6.1.40). Catalysed by exopolyphosphatase / guanosine-5'-triphosphate,3'-diphosphate pyrophosphatase: FDF13_00825, FDF13_07800.
* Guanosine 3',5'-bis(diphosphate) <=> GDP. Guanosine 3',5'-bis(diphosphate) + H2O <=> GDP + Diphosphate (R00336, EC 3.1.7.2). Catalysed by GTP diphosphokinase / guanosine-3',5'-bis(diphosphate) 3'-diphosphatase: FDF13_11930.
* GTP => 3',5'-Cyclic GMP. GTP <=> 3',5'-Cyclic GMP + Diphosphate (R00434, EC 4.6.1.1). Catalysed by adenylate cyclase: FDF13_07950.
* IDP <=> ITP. ATP + IDP <=> ADP + ITP (R00722, EC 2.7.4.6). Catalysed by nucleoside-diphosphate kinase: FDF13_09660.
* ITP => IMP. ITP + H2O <=> IMP + Diphosphate (R00720, EC 3.6.1.66). Catalysed by XTP/dITP diphosphohydrolase: rdgB.
* alpha-D-Ribose 1-phosphate <=> D-Ribose 5-phosphate (R01057, EC 5.4.2.2). Catalysed by phosphoglucomutase: FDF13_02520.
* XTP => Xanthosine 5'-phosphate. XTP + H2O <=> Xanthosine 5'-phosphate + Diphosphate (R02720, EC 3.6.1.66). Catalysed by XTP/dITP diphosphohydrolase: rdgB.
* dIDP <=> dITP. ATP + dIDP <=> ADP + dITP (R03530, EC 2.7.4.6). Catalysed by nucleoside-diphosphate kinase: FDF13_09660.
* dITP => 2'-Deoxyinosine 5'-phosphate. dITP + H2O <=> 2'-Deoxyinosine 5'-phosphate + Diphosphate (R03531, EC 3.6.1.66). Catalysed by XTP/dITP diphosphohydrolase: rdgB.
* Adenylyl sulfate => P1,P4-Bis(5'-adenosyl)tetraphosphate. Adenylyl sulfate + ATP <=> Sulfate + P1,P4-Bis(5'-adenosyl)tetraphosphate (R01618, EC 2.7.7.53). Catalysed by ATP adenylyltransferase: FDF13_11985.

## Compounds on the reference map, across all species
ATP; ADP; CO2; Ammonia; AMP; GDP; Glycine; DNA; GTP; RNA; Glyoxylate; 3'-Phosphoadenylyl sulfate; Adenosine 3',5'-bisphosphate; Sulfate; L-Glutamine; ITP; Urea; IDP; D-Ribose 5-phosphate; 5-Phospho-alpha-D-ribose 1-diphosphate; IMP; dATP; GMP; Adenine; Carbamoyl phosphate; dADP; Oxalate; Adenosine; Adenylyl sulfate; Guanine; Hypoxanthine; dGTP; HCO3-; Inosine; ADP-ribose; Deoxyguanosine; dAMP; dGDP; dGMP; Urate; Xanthine; Guanosine; Allantoate; Deoxyadenosine; 3',5'-Cyclic AMP; (S)-Ureidoglycolate; alpha-D-Ribose 1-phosphate; Xanthosine 5'-phosphate; XTP; Oxalureate; 3',5'-Cyclic GMP; Guanosine 3',5'-bis(diphosphate); P1,P4-Bis(5'-adenosyl)tetraphosphate; P1,P4-Bis(5'-guanosyl) tetraphosphate; dIDP; dITP; 3'-AMP; Oxamate; Xanthosine; (S)-Ureidoglycine; (R)(-)-Allantoin; (S)-Allantoin; 2',3'-Cyclic AMP; N-Formiminoglycine; 5-Phosphoribosylamine; Aminoimidazole ribotide; Adenosine tetraphosphate; Inosine 5'-tetraphosphate; N6-(1,2-Dicarboxyethyl)-AMP; 5'-Phosphoribosylglycinamide; 5-Amino-4-imidazolecarboxyamide; 5'-Phosphoribosyl-N-formylglycinamide; P1,P4-Bis(5'-xanthosyl) tetraphosphate; Guanosine 3'-diphosphate 5'-triphosphate; 2-(Formamido)-N1-(5'-phosphoribosyl)acetamidine; 1-(5'-Phosphoribosyl)-5-amino-4-imidazolecarboxamide; 1-(5'-Phosphoribosyl)-5-formamido-4-imidazolecarboxamide; 1-(5-Phospho-D-ribosyl)-5-amino-4-imidazolecarboxylate; 1-(5'-Phosphoribosyl)-5-amino-4-(N-succinocarboxamide)-imidazole; 5-Aminoimidazole; Deoxyinosine; Urate-3-ribonucleoside; 5-Ureido-4-imidazole carboxylate; 5-Amino-4-imidazole carboxylate; Acetyl adenylate; Guanosine 3'-phosphate; 2',3'-Cyclic GMP; Imidazolone; 2'-Deoxyinosine 5'-phosphate; P1,P3-Bis(5'-adenosyl) triphosphate; 5'-Benzoylphosphoadenosine; 5'-Butyrylphosphoinosine; 5-Hydroxyisourate; 5-Hydroxy-2-oxo-4-ureido-2,5-dihydro-1H-imidazole-5-carboxylate; 5-Carboxyamino-1-(5-phospho-D-ribosyl)imidazole; N6-Succino-2-amino-2'-deoxyadenylate; dZMP; dZDP; dZTP; 8-Hydroxyadenine; 2,8-Dihydroxyadenine

## Modules complete in this genome
* Adenine ribonucleotide biosynthesis, IMP => ADP,ATP (M00049)
* Guanine ribonucleotide biosynthesis, IMP => GDP,GTP (M00050)
* Deoxyribonucleotide biosynthesis, ADP/GDP/CDP/UDP => dATP/dGTP/dCTP/dUTP (M00053)
* PRPP biosynthesis, ribose-5P => PRPP (M00005)

## Related pathways
* Pentose phosphate pathway; Arginine biosynthesis; Alanine, aspartate and glutamate metabolism; Glycine, serine and threonine metabolism; Histidine metabolism; Glyoxylate and dicarboxylate metabolism; Thiamine metabolism; Riboflavin metabolism; Folate biosynthesis
